A KEGG organism pathway
Organism: Acholeplasma laidlawii (Prokaryotes > Bacteria > Mycoplasmatota > Acholeplasma)
Derived from the reference map by orthology, which does not show that the pathway is active here.

[Reactions]
* Phosphatidate => CDP-diacylglycerol. CTP + Phosphatidate <=> Diphosphate + CDP-diacylglycerol (R01799, EC 2.7.7.41). Catalysed by phosphatidate cytidylyltransferase: ACL_1149.
* sn-Glycero-3-phosphocholine => sn-Glycerol 3-phosphate + Choline. sn-Glycero-3-phosphocholine + H2O <=> Choline + sn-Glycerol 3-phosphate (R01030, EC 3.1.4.46). Catalysed by glycerophosphoryl diester phosphodiesterase: ACL_0805.
* sn-Glycerol 3-phosphate <=> Glycerone phosphate. sn-Glycerol 3-phosphate + NAD+ <=> Glycerone phosphate + NADH + H+ (R00842, EC 1.1.1.94). Catalysed by glycerol-3-phosphate dehydrogenase (NAD(P)+): gpsA (ACL_0873).
* 1-Acyl-sn-glycerol 3-phosphate => Phosphatidate. Phosphatidate + CoA <=> 1-Acyl-sn-glycerol 3-phosphate + Acyl-CoA (R02241, EC 2.3.1.51). Catalysed by 1-acyl-sn-glycerol-3-phosphate acyltransferase: plsC (ACL_0689).
* sn-Glycerol 3-phosphate <=> Glycerone phosphate. sn-Glycerol 3-phosphate + NADP+ <=> Glycerone phosphate + NADPH + H+ (R00844, EC 1.1.1.94). Catalysed by glycerol-3-phosphate dehydrogenase (NAD(P)+): gpsA.
* sn-Glycerol 3-phosphate => 1-Acyl-sn-glycerol 3-phosphate. Acyl phosphate + sn-Glycerol 3-phosphate <=> 1-Acyl-sn-glycerol 3-phosphate + Orthophosphate (R12241, EC 2.3.1.275). Catalysed by acyl phosphate:glycerol-3-phosphate acyltransferase: ACL_0547.
* sn-Glycero-3-phosphoethanolamine => Ethanolamine + sn-Glycerol 3-phosphate. sn-Glycero-3-phosphoethanolamine + H2O <=> Ethanolamine + sn-Glycerol 3-phosphate (R01470, EC 3.1.4.46). Catalysed by glycerophosphoryl diester phosphodiesterase: ACL_0805.
* CDP-diacylglycerol => Phosphatidylglycerophosphate. CDP-diacylglycerol + sn-Glycerol 3-phosphate <=> CMP + Phosphatidylglycerophosphate (R01801, EC 2.7.8.5). Catalysed by CDP-diacylglycerol---glycerol-3-phosphate 3-phosphatidyltransferase: pgsA (ACL_0891).
* Phosphatidylglycerophosphate => Phosphatidylglycerol. Phosphatidylglycerophosphate + H2O <=> Phosphatidylglycerol + Orthophosphate (R02029, EC 3.1.3.27). Catalysed by phosphatidylglycerophosphatase: ACL_0900.
* Phosphatidylglycerol => Cardiolipin. 2 Phosphatidylglycerol <=> Cardiolipin + Glycerol (R07390, EC 2.7.8.-). Catalysed by cardiolipin synthase A/B: cls (ACL_0025).

This pathway is Glycerophospholipid metabolism - Acholeplasma laidlawii.
KEGG pathway acl00564
Class: Metabolism > Lipid metabolism
